phaeogem Pelvetia canaliculata: GDP-mannose biosynthesis
Organism: Pelvetia canaliculata
4 reactions and 14 genes.

- H+ + α-D-mannose 1-phosphate + GTP -> GDP-α-D-mannose + diphosphate in the cytosol. GTP:alpha-D-mannose-1-phosphate guanylyltransferase, encoded by (P_canaliculata_contig1837_9285_1) or (P_canaliculata_contig304_13620_1).
- α-D-glucose 6-phosphate <-> β-D-fructofuranose 6-phosphate in the cytosol. beta-D-Glucose 6-phosphate ketol-isomerase, encoded by (P_canaliculata_contig14550_5783_1) or (P_canaliculata_contig212_10534_1) or (P_canaliculata_contig112342_1594_1).
- D-mannopyranose 6-phosphate <-> β-D-fructofuranose 6-phosphate in the cytosol. D-mannose-6-phosphate aldose-ketose-isomerase, encoded by (P_canaliculata_contig27344_12667_1) or (P_canaliculata_contig11260_1623_1) or (P_canaliculata_contig8315_22108_1) or (P_canaliculata_contig11260_1623_1 and P_canaliculata_contig27344_12667_1 and P_canaliculata_contig8315_22108_1) or (P_canaliculata_contig1889_9524_1) or (P_canaliculata_contig143402_5577_1).
- α-D-mannose 1-phosphate <-> D-mannopyranose 6-phosphate in the cytosol. D-Mannose 6-phosphate 1,6-phosphomutase, encoded by (P_canaliculata_contig5042_17774_1) or (P_canaliculata_contig10038_98_1) or (P_canaliculata_contig269_12510_1) or (P_canaliculata_contig5042_17774_1 and P_canaliculata_contig269_12510_1) or (P_canaliculata_contig1837_9285_1) or (P_canaliculata_contig1855_9349_1).